# GnRH secretion - Camelus bactrianus (Bactrian camel)
KEGG pathway cbai04929
Organism: Camelus bactrianus (Bactrian camel) (Eukaryotes > Animals > Mammals > Artiodactyla)
Projected from a reference pathway through KEGG orthologs, so not all of it need apply to this organism.
Class: Organismal Systems > Endocrine system

Hypothalamic gonadotropin-releasing hormone (GnRH) neurons are key regulators of reproduction. They release GnRH into the portal circulation. In turn, GnRH stimulates the pituitary gland to secrete follicle-stimulating hormone and luteinizing hormone (LH) to regulate gonadal functions. Gonadal steroids provide feedback to regulate GnRH release. GnRH neurons express the kisspeptin receptor, GPR 54, and kisspeptins potently stimulate the release of GnRH by depolarising and inducing sustained action potential firing in GnRH neurons. It is also demonstrated that Kisspeptin-GPR54 system positively regulates the GnRH expression  with a time course consistent with activation of Akt and MAP kinase signaling pathways.

[Interactions and regulation (reference wiring, genes placed by orthology)]
CACNA1G/CACNA1H/CACNA1I is linked to TRPC1/TRPC4/TRPC5 (relation type not given).
GABBR1/GABBR2 is linked to KCNJ11 group (KCNJ11, KCNJ3, KCNJ6, KCNJ9, KCNJ5) (relation type not given).
KISS1R is linked to GNAQ/GNA11, PIK3R2 group (PIK3R2, PIK3R1, PIK3R3, PIK3CA, PIK3CD, PIK3CB) and ARRB1/ARRB2 (relation type not given).
GNAQ/GNA11 is linked to PLCB2 group (PLCB2, PLCB4, PLCB1, PLCB3) (relation type not given).
PLCB2 group is linked to Diacylglycerol and D-myo-Inositol 1,4,5-trisphosphate (relation type not given).
Diacylglycerol is linked to PRKCA/PRKCB/PRKCG, TRPC1/TRPC4/TRPC5 and KCNJ11 group (relation type not given).
PRKCA/PRKCB/PRKCG is linked to HRAS/KRAS/NRAS and KCNN1 group (KCNN1, KCNN2, KCNN3, KCNN4) (relation type not given).
HRAS/KRAS/NRAS is linked to RAF1 (relation type not given).
RAF1 is linked to MAP2K1/MAP2K2 (relation type not given).
MAP2K1/MAP2K2 is linked to MAPK3/MAPK1 (relation type not given).
MAPK3/MAPK1 is linked to GNRH2/GNRH1 (relation type not given).
D-myo-Inositol 1,4,5-trisphosphate is linked to ITPR1/ITPR2/ITPR3 (relation type not given).
ITPR1/ITPR2/ITPR3 is linked to Calcium cation (relation type not given).
Calcium cation is linked to PRKCA/PRKCB/PRKCG (relation type not given).
ARRB1/ARRB2 is linked to MAPK3/MAPK1 (relation type not given).
PIK3R2 group is linked to AKT1/AKT3/AKT2 (relation type not given).
AKT1/AKT3/AKT2 is linked to GNRH2/GNRH1 (relation type not given).
Estradiol-17beta is linked to ESR2 and GPER1 (relation type not given).
ESR2 is linked to CACNA1G, CACNA1H and CACNA1I (relation type not given).

[Genes]
KISS1R (105078348): kiSS-1 receptor [K08374]
GNAQ (105067298): guanine nucleotide-binding protein G(q) subunit alpha [K04634]
GNA11 (105078179): guanine nucleotide-binding protein subunit alpha-11 [K04635]
PLCB2 (105077045): 1-phosphatidylinositol 4,5-bisphosphate phosphodiesterase beta-2 [K05858; EC 3.1.4.11]
PLCB4 (105082996): 1-phosphatidylinositol 4,5-bisphosphate phosphodiesterase beta-4 [K05858; EC 3.1.4.11]
PLCB1 (105082997): 1-phosphatidylinositol 4,5-bisphosphate phosphodiesterase beta-1 isoform X1 [K05858; EC 3.1.4.11]
PLCB3 (105070632): 1-phosphatidylinositol 4,5-bisphosphate phosphodiesterase beta-3 [K05858; EC 3.1.4.11]
PRKCA (105063941): protein kinase C alpha type [K02677; EC 2.7.11.13]
PRKCB (105073669): LOW QUALITY PROTEIN: protein kinase C beta type [K19662; EC 2.7.11.13]
PRKCG (105074322): protein kinase C gamma type [K19663; EC 2.7.11.13]
ITPR1 (105074761): LOW QUALITY PROTEIN: inositol 1,4,5-trisphosphate receptor type 1 [K04958]
ITPR2 (105062304): inositol 1,4,5-trisphosphate receptor type 2 isoform X1 [K04959]
ITPR3 (105064212): inositol 1,4,5-trisphosphate receptor type 3 [K04960]
HCN1 (105077869): potassium/sodium hyperpolarization-activated cyclic nucleotide-gated channel 1 [K04954]
HCN2 (105078107): potassium/sodium hyperpolarization-activated cyclic nucleotide-gated channel 2 [K04955]
HCN3 (105068240): potassium/sodium hyperpolarization-activated cyclic nucleotide-gated channel 3 [K04956]
CACNA1G (105064616): voltage-dependent T-type calcium channel subunit alpha-1G isoform X1 [K04854]
CACNA1H (105062388): voltage-dependent T-type calcium channel subunit alpha-1H [K04855]
CACNA1I (105073200): voltage-dependent T-type calcium channel subunit alpha-1I [K04856]
TRPC1 (105066815): short transient receptor potential channel 1 isoform X1 [K04964]
TRPC4 (105066197): short transient receptor potential channel 4 isoform X1 [K04967]
TRPC5 (105079088): short transient receptor potential channel 5 [K04968]
KCNJ11 (105076593): ATP-sensitive inward rectifier potassium channel 11 [K05004]
KCNJ3 (105081914): G protein-activated inward rectifier potassium channel 1 isoform X1 [K04997]
KCNJ6 (105072485): G protein-activated inward rectifier potassium channel 2 [K05000]
KCNJ9 (105069587): G protein-activated inward rectifier potassium channel 3 [K05002]
KCNJ5 (105071238): G protein-activated inward rectifier potassium channel 4 [K04999]
GABBR1 (105084061): gamma-aminobutyric acid type B receptor subunit 1 [K04615]
GABBR2 (105067386): LOW QUALITY PROTEIN: gamma-aminobutyric acid type B receptor subunit 2 [K04615]
KCNN1 (105082564): small conductance calcium-activated potassium channel protein 1 isoform X1 [K04942]
KCNN2 (105082037): potassium intermediate/small conductance calcium-activated channel subfamily N member 2 [K04943]
KCNN3 (105068179): LOW QUALITY PROTEIN: small conductance calcium-activated potassium channel protein 3 [K04944]
KCNN4 (105062484): intermediate conductance calcium-activated potassium channel protein 4 [K04945]
CACNA1S (105070011): voltage-dependent L-type calcium channel subunit alpha-1S [K04857]
CACNA1C (105076642): voltage-dependent L-type calcium channel subunit alpha-1C [K04850]
CACNA1D (105079596): voltage-dependent L-type calcium channel subunit alpha-1D [K04851]
CACNA1F (105079415): voltage-dependent L-type calcium channel subunit alpha-1F isoform X1 [K04853]
ARRB1 (105083323): beta-arrestin-1 [K04439]
ARRB2 (105066402): beta-arrestin-2 [K04439]
HRAS (105069943): GTPase HRas isoform X1 [K02833]
KRAS (105062297): GTPase KRas [K07827]
NRAS (105079555): GTPase NRas [K07828]
RAF1 (105067475): RAF proto-oncogene serine/threonine-protein kinase isoform X1 [K04366; EC 2.7.11.1]
MAP2K1 (105069422): dual specificity mitogen-activated protein kinase kinase 1 [K04368; EC 2.7.12.2]
MAP2K2 (105078209): dual specificity mitogen-activated protein kinase kinase 2 [K04369; EC 2.7.12.2]
MAPK3 (105082839): mitogen-activated protein kinase 3 [K04371; EC 2.7.11.24]
MAPK1 (105069349): mitogen-activated protein kinase 1 [K04371; EC 2.7.11.24]
PIK3R2 (105082679): phosphatidylinositol 3-kinase regulatory subunit beta [K02649]
PIK3R1 (105064416): phosphatidylinositol 3-kinase regulatory subunit alpha [K02649]
PIK3R3 (105065663): phosphatidylinositol 3-kinase regulatory subunit gamma [K02649]
PIK3CA (105063312): LOW QUALITY PROTEIN: phosphatidylinositol 4,5-bisphosphate 3-kinase catalytic subunit alpha isoform [K00922; EC 2.7.1.153]
PIK3CD (105071167): LOW QUALITY PROTEIN: phosphatidylinositol 4,5-bisphosphate 3-kinase catalytic subunit delta isoform [K00922; EC 2.7.1.153]
PIK3CB (105066839): LOW QUALITY PROTEIN: phosphatidylinositol 4,5-bisphosphate 3-kinase catalytic subunit beta isoform [K00922; EC 2.7.1.153]
AKT1 (105079975): RAC-alpha serine/threonine-protein kinase [K04456; EC 2.7.11.1]
AKT3 (105083596): RAC-gamma serine/threonine-protein kinase [K04456; EC 2.7.11.1]
AKT2 (105062855): RAC-beta serine/threonine-protein kinase [K04456; EC 2.7.11.1]
GNRH2 (105083071): LOW QUALITY PROTEIN: progonadoliberin-2 [K05252]
GNRH1 (105063717): progonadoliberin-1 isoform X1 [K05252]
ESR2 (105074660): estrogen receptor beta [K08551]
GPER1 (105077878): G-protein coupled estrogen receptor 1 [K04246]
LHB (105062761): lutropin subunit beta [K08521]
SPP1 (105077707): osteopontin [K06250]
CGA (105064141): glycoprotein hormones alpha chain [K08522]

[Compounds on the reference map, across all species]
Calcium cation; Diacylglycerol; Potassium cation; 4-Aminobutanoate; Testosterone; Estradiol-17beta; D-myo-Inositol 1,4,5-trisphosphate; Sodium cation; 1-Phosphatidyl-D-myo-inositol 4,5-bisphosphate

[Related pathways]
MAPK signaling pathway; Calcium signaling pathway; PI3K-Akt signaling pathway; GnRH signaling pathway; Ovarian steroidogenesis; Estrogen signaling pathway
